1968889.3 (emmamglass/ProbioticsAndWomensHealth): Drug metabolism - other enzymes
Organism: Streptococcus downii
9 reactions and 11 genes.
The model file names no subsystems; reactions are grouped by the subsystem or pathway that their identifiers have in BiGG, VMH, KEGG or MetaCyc, so a group may be only a fragment of its pathway.
The model names genes by KEGG entries, such as spn:SP_1018. These are probably homologs, not this organism's own genes.

1. ATP:5-fluorodeoxyuridine 5'-phosphotransferase (rxn11761_c), EC 2.7.1.21
   Floxuridine + ATP <=> 5-Fluorodeoxyuridine monophosphate + ADP + H+  (cytosol)
   Genes: spn:SP_1018

2. 5'-deoxy-5-fluorocytidine aminohydrolase (rxn11749_c), EC 3.5.4.5
   5'-Deoxy-5-fluorocytidine + H2O + H+ <=> Doxifluridine + NH3  (cytosol)
   Genes: sans:DK43_08140 or sagp:V193_04415 or stv:V470_03740

3. 6-Methylthiopurine 5'-Monophosphate Ribonucleotide:Diphosphate Phospho-D-Ribosyltransferase (rxn11766_c), EC 2.4.2.8
   6-Methylmercaptopurine + PRPP <=> 6-Methylthioinosine-5'-monophosphate + PPi + H+  (cytosol)
   Genes: sor:SOR_0012

4. 6-Thioinosine 5'-Monophosphate:Diphosphate Phospho-D-Ribosyltransferase (rxn11765_c), EC 2.4.2.8
   Mercaptopurine + PRPP <=> 6-Thioinosine 5'-monophosphate + PPi + H+  (cytosol)
   Genes: sor:SOR_0012

5. 6-thioinosine 5'-monophosphate:NAD+ oxidoreductase (rxn11768_c), EC 1.1.1.205
   6-Thioinosine 5'-monophosphate + H2O + NAD <=> 6-Thioxanthine 5'-monophosphate + NADH + H+  (cytosol)
   Genes: std:SPPN_11335 or pseg:D3H65_29295

6. 6-Thioxanthine 5'-Monophosphate:L-Glutamine Amido-Ligase (Amp-Forming) (rxn11772_c), EC 6.3.5.2
   H2O + ATP + L-Glutamine + 6-Thioxanthine 5'-monophosphate <=> 6-Thioguanosine monophosphate + PPi + AMP + L-Glutamate + 3 H+  (cytosol)
   Genes: sor:SOR_1131

7. 6-Thioguanosine Monophosphate:Diphosphate Phospho-D-Ribosyltransferase (rxn11773_c), EC 2.4.2.8
   Thioguanine + PRPP <=> PPi + H+ + 6-Thioguanosine monophosphate  (cytosol)
   Genes: sor:SOR_0012

8. 5-fluorouridine:phosphate alpha-D-ribosyltransferase (rxn11757_c), EC 2.4.2.3
   5-FU + Ribose 1-phosphate => 5-Fluorouridine + Phosphate  (cytosol)
   Genes: psyt:DSAG12_03462

9. ATP:5-fluorouridine 5'-phosphotransferase (rxn11760_c), EC 2.7.1.48
   5-Fluorouridine + ATP <=> 5-Fluorouridine monophosphate + ADP + H+  (cytosol)
   Genes: stv:V470_03930 or strn:SNAG_1711